AGORA2 Streptococcus oralis ERR2221353: Purine synthesis
Organism: Streptococcus oralis ERR2221353
11 reactions and 10 genes.

reaction | equation | compartment | EC | gene rule | PMID
adenylsuccinate lyase | N6-(1,2-Dicarboxyethyl)-AMP <=> AMP + Fumarate | cytosol | 4.3.2.2 | ERR2221353.contigs.RAST.CDS.661 | -
adenylosuccinate lyase | (S)-2-[5-Amino-1-(5-phospho-D-ribosyl)imidazole-4-carboxamido]succinate <=> 5-Amino-1-(5-Phospho-D-ribosyl)imidazole-4-carboxamide + Fumarate | cytosol | 4.3.2.2 | ERR2221353.contigs.RAST.CDS.661 | -
Phosphoribosylaminoimidazolecarboxamide Formyltransferase | 10-Formyltetrahydrofolate + 5-Amino-1-(5-Phospho-D-ribosyl)imidazole-4-carboxamide <=> 5-Formamido-1-(5-phospho-D-ribosyl)imidazole-4-carboxamide + 5,6,7,8-Tetrahydrofolate | cytosol | 2.1.2.3 | ERR2221353.contigs.RAST.CDS.670 and ERR2221353.contigs.RAST.CDS.670 | -
IMP Cyclohydrolase | H2O + IMP <=> 5-Formamido-1-(5-phospho-D-ribosyl)imidazole-4-carboxamide | cytosol | 2.1.2.3, 3.5.4.10 | ERR2221353.contigs.RAST.CDS.670 and ERR2221353.contigs.RAST.CDS.670 | -
Glutamine Phosphoribosyldiphosphate Amidotransferase | L-glutamine + H2O + 5-Phospho-alpha-D-ribose 1-diphosphate => L-glutamate + Diphosphate + 5-Phospho-beta-D-ribosylamine | cytosol | 2.4.2.14 | ERR2221353.contigs.RAST.CDS.674 | -
phosphoribosylglycinamide synthetase | ATP + Glycine + 5-Phospho-beta-D-ribosylamine => ADP + N1-(5-Phospho-D-ribosyl)glycinamide + H+ + phosphate | cytosol | 6.3.4.13 | ERR2221353.contigs.RAST.CDS.668 | -
phosphoribosylglycinamide formyltransferase, irreversible | 10-Formyltetrahydrofolate + N1-(5-Phospho-D-ribosyl)glycinamide => N2-Formyl-N1-(5-phospho-D-ribosyl)glycinamide + H+ + 5,6,7,8-Tetrahydrofolate | cytosol | 2.1.2.2 | ERR2221353.contigs.RAST.CDS.672 | -
Phosphoribosylformylglycinamidine Synthase | ATP + N2-Formyl-N1-(5-phospho-D-ribosyl)glycinamide + L-glutamine + H2O => ADP + 2-(Formamido)-N1-(5-phospho-D-ribosyl)acetamidine + L-glutamate + H+ + phosphate | cytosol | 6.3.5.3 | unknown gene and ERR2221353.contigs.RAST.CDS.675 and ERR2221353.contigs.RAST.CDS.675 | -
phosphoribosylaminoimidazole synthase | ATP + 2-(Formamido)-N1-(5-phospho-D-ribosyl)acetamidine => ADP + 5-amino-1-(5-phospho-D-ribosyl)imidazole + 2 H+ + phosphate | cytosol | 6.3.3.1 | ERR2221353.contigs.RAST.CDS.673 | -
Phosphoribosylaminoimidazole carboxylase | 5-amino-1-(5-phospho-D-ribosyl)imidazole + ATP + Bicarbonate => 5-amino-1-(5-phospho-D-ribosyl)imidazole-4-carboxylate + ADP + H+ + phosphate | cytosol | 4.1.1.21 | ERR2221353.contigs.RAST.CDS.667 and ERR2221353.contigs.RAST.CDS.666 | -
phosphoribosylaminoimidazolesuccinocarboxamide synthase | 5-amino-1-(5-phospho-D-ribosyl)imidazole-4-carboxylate + L-aspartate + ATP => (S)-2-[5-Amino-1-(5-phospho-D-ribosyl)imidazole-4-carboxamido]succinate + ADP + H+ + phosphate | cytosol | 6.3.2.6 | ERR2221353.contigs.RAST.CDS.676 | -

Genes: ERR2221353.contigs.RAST.CDS.661, ERR2221353.contigs.RAST.CDS.670, ERR2221353.contigs.RAST.CDS.667, ERR2221353.contigs.RAST.CDS.666, ERR2221353.contigs.RAST.CDS.672, ERR2221353.contigs.RAST.CDS.674, ERR2221353.contigs.RAST.CDS.668, ERR2221353.contigs.RAST.CDS.673, ERR2221353.contigs.RAST.CDS.676, ERR2221353.contigs.RAST.CDS.675